Organism: Calidifontibacillus erzurumensis. Proteins placed by automatic annotation (unreviewed entries).

Sub-pathway: D-glyceraldehyde 3-phosphate and glycerone phosphate from D-tagatose 6-phosphate
Step 1 of 2: tagatose-6-phosphate kinase (EC 2.7.1.144). Genes: pfkB (HR057_11660, A0A8J8GFA5)
  D-tagatofuranose 6-phosphate + ATP = D-tagatofuranose 1,6-bisphosphate + ADP + H(+) [RHEA:12420]

Pathway: D-tagatose 6-phosphate degradation (carbohydrate metabolism) in Calidifontibacillus erzurumensis.
